ALG6: predicted functional interactions
Reactome functional interaction network. Organism: Homo sapiens.

- ALG6 has a predicted functional interaction (classifier score) with ALG8 (0.97), ALG9 (0.93), DHDDS (0.92), DOLK (0.89).